RNA processing > RNA modification > mRNA methylation > adenosine N6-methylation > adenosine N6-methyltransferase complex
Oryza sativa ssp. japonica, MapMan bin assignment (PLAZA 5.0)

Identifier: 16.5.8.1.1
Parent bin: RNA processing > RNA modification > mRNA methylation > adenosine N6-methylation
Child terms with annotated genes: RNA processing > RNA modification > mRNA methylation > adenosine N6-methylation > adenosine N6-methyltransferase complex > component MTA (1); RNA processing > RNA modification > mRNA methylation > adenosine N6-methylation > adenosine N6-methyltransferase complex > component MTB (3); RNA processing > RNA modification > mRNA methylation > adenosine N6-methylation > adenosine N6-methyltransferase complex > regulatory component FIP37 (1)

RNA processing > RNA modification > mRNA methylation > adenosine N6-methylation > adenosine N6-methyltransferase complex > component MTA (1):
- LOC4330284 (mRNA m(6)A methyltransferase)

RNA processing > RNA modification > mRNA methylation > adenosine N6-methylation > adenosine N6-methyltransferase complex > component MTB (3):
- LOC4324378 (N6-adenosine-methyltransferase non-catalytic subunit MTB)
- LOC4331618 (N6-adenosine-methyltransferase non-catalytic subunit MTB)
- LOC4348759 (N6-adenosine-methyltransferase non-catalytic subunit MTB)

RNA processing > RNA modification > mRNA methylation > adenosine N6-methylation > adenosine N6-methyltransferase complex > regulatory component FIP37 (1):
LOC4341029
